Molybdopterin biosynthesis in Sphaerotilus hippei

Class: Cofactor biosynthesis. Proteins placed by automatic annotation (unreviewed entries).

Member: molybdopterin synthase (EC 2.8.1.12). Genes: C7444_103298 (A0A318H404)
  2 [molybdopterin-synthase sulfur-carrier protein]-C-terminal-Gly-aminoethanethioate + cyclic pyranopterin phosphate + H2O = molybdopterin + 2 [molybdopterin-synthase sulfur-carrier protein]-C-terminal Gly-Gly + 2 H(+) [RHEA:26333]
Member: molybdopterin adenylyltransferase (EC 2.7.7.75). Genes: C7444_107142 (A0A318H4U5)
  molybdopterin + ATP + H(+) = adenylyl-molybdopterin + diphosphate [RHEA:31331]
Member: molybdopterin molybdotransferase (EC 2.10.1.1). Genes: C7444_103269 (A0A318H4S4), C7444_103300 (A0A318H8J1)
  adenylyl-molybdopterin + molybdate = Mo-molybdopterin + AMP + H(+) [RHEA:35047]
Member: GTP 3',8-cyclase (EC 4.1.99.22). Genes: moaA (C7444_103267, A0A318HBQ8)
  GTP + AH2 + S-adenosyl-L-methionine = (8S)-3',8-cyclo-7,8-dihydroguanosine 5'-triphosphate + 5'-deoxyadenosine + L-methionine + A + H(+) [RHEA:49576]
Member: cyclic pyranopterin monophosphate synthase (EC 4.6.1.17). Genes: moaC (C7444_1313, A0A318GUA0)
  (8S)-3',8-cyclo-7,8-dihydroguanosine 5'-triphosphate = cyclic pyranopterin phosphate + diphosphate [RHEA:49580]
